L-proline degradation into L-glutamate in Nyctibius bracteatus

Class: Amino-acid degradation. Proteins placed by automatic annotation (unreviewed entries).

Sub-pathway: L-glutamate from L-proline
Step 2 of 2: L-glutamate gamma-semialdehyde dehydrogenase (EC 1.2.1.88). Genes: Aldh4a1 (NYCBRA_R09441, A0A7K8SWQ5)
  L-glutamate 5-semialdehyde + NAD(+) + H2O = L-glutamate + NADH + 2 H(+) [RHEA:30235]
